Homologous recombination - Spirosoma montaniterrae
KEGG pathway smon03440
Organism: Spirosoma montaniterrae (Prokaryotes > Bacteria > Bacteroidota > Spirosoma)
Projected from a reference pathway through KEGG orthologs, so not all of it need apply to this organism.
Class: Genetic Information Processing > Replication and repair

Homologous recombination (HR) is essential for the accurate repair of DNA double-strand breaks (DSBs), potentially lethal lesions. HR takes place in the late S-G2 phase of the cell cycle and involves the generation of a single-stranded region of DNA, followed by strand invasion, formation of a Holliday junction, DNA synthesis using the intact strand as a template, branch migration and resolution. It is investigated that RecA/Rad51 family proteins play a central role. The breast cancer susceptibility protein Brca2 and the RecQ helicase BLM (Bloom syndrome mutated) are tumor suppressors that maintain genome integrity, at least in part, through HR.

## Genes
- AWR27_03145: single-stranded-DNA-specific exonuclease RecJ [K07462; EC 3.1.-.-]
- AWR27_22810: single-stranded DNA-binding protein [K03111]
- AWR27_20675: DNA recombination protein RecF [K03629]
- AWR27_13990: DNA repair protein RecO [K03584]
- AWR27_05920: recombination protein RecR [K06187]
- AWR27_17090: DNA recombination/repair protein RecA [K03553]
- AWR27_24650: Holliday junction ATP-dependent DNA helicase RuvA [K03550]
- AWR27_20970: ATP-dependent DNA helicase RuvB [K03551; EC 5.6.2.4]
- AWR27_06935: crossover junction endodeoxyribonuclease RuvC [K01159; EC 3.1.21.10]
- AWR27_09870: transcriptional regulator [K03655; EC 5.6.2.4]
- AWR27_12170: ATP-dependent DNA helicase RecG [K03655; EC 5.6.2.4]
- AWR27_08755: DNA polymerase III subunit alpha [K02337; EC 2.7.7.7]
- AWR27_18530: DNA polymerase III subunit beta [K02338; EC 2.7.7.7]
- AWR27_13605: DNA polymerase III subunit gamma/tau [K02343; EC 2.7.7.7]
- AWR27_07970: DNA polymerase III subunit delta [K02340; EC 2.7.7.7]
- AWR27_16880: DNA polymerase III subunit delta [K02341; EC 2.7.7.7]
- AWR27_07365: DNA polymerase III subunit epsilon [K02342; EC 2.7.7.7]
- AWR27_19780: DNA polymerase III subunit epsilon [K02342; EC 2.7.7.7]
- AWR27_22060: DNA polymerase III subunit epsilon [K02342; EC 2.7.7.7]
- AWR27_15435: primosomal protein N' [K04066; EC 5.6.2.4]
